L-valine biosynthesis in Bifidobacterium bombi DSM 19703

Class: Amino-acid biosynthesis. Proteins placed by automatic annotation (unreviewed entries).

Sub-pathway: L-valine from pyruvate
Step 1 of 4: acetolactate synthase (EC 2.2.1.6). Genes: BBOMB_0835 (A0A080N318), BBOMB_0834 (A0A080N3D0)
  2 pyruvate + H(+) = (2S)-2-acetolactate + CO2 [RHEA:25249]
Step 2 of 4: ketol-acid reductoisomerase (NADP(+)) (EC 1.1.1.86); ketol-acid reductoisomerase [NAD(P)(+)] (EC 1.1.1.383). Genes: ilvC (BBOMB_1151, A0A080N6M7)
  (2R)-2,3-dihydroxy-3-methylbutanoate + NADP(+) = (2S)-2-acetolactate + NADPH + H(+) [RHEA:22068]
  (2R,3R)-2,3-dihydroxy-3-methylpentanoate + NADP(+) = (S)-2-ethyl-2-hydroxy-3-oxobutanoate + NADPH + H(+) [RHEA:13493]
Step 3 of 4: dihydroxy-acid dehydratase (EC 4.2.1.9). Genes: ilvD (BBOMB_1502, A0A086BNX2)
  (2R)-2,3-dihydroxy-3-methylbutanoate = 3-methyl-2-oxobutanoate + H2O [RHEA:24809]
  (2R,3R)-2,3-dihydroxy-3-methylpentanoate = (S)-3-methyl-2-oxopentanoate + H2O [RHEA:27694]
Step 4 of 4: branched-chain-amino-acid transaminase (EC 2.6.1.42). Genes: BBOMB_0465 (A0A080N2D5)
  L-isoleucine + 2-oxoglutarate = (S)-3-methyl-2-oxopentanoate + L-glutamate [RHEA:24801]
  L-valine + 2-oxoglutarate = 3-methyl-2-oxobutanoate + L-glutamate [RHEA:24813]
  L-leucine + 2-oxoglutarate = 4-methyl-2-oxopentanoate + L-glutamate [RHEA:18321]
